A KEGG organism pathway
Organism: Aricia agestis (brown argus) (Eukaryotes > Animals > Insects > Lepidoptera)
Genes are placed on KEGG's reference pathway by orthology. The organism may not use every step.

## Reactions
  GM2 => GM3. GM2 + H2O <=> GM3 + N-Acetyl-D-galactosamine (R06004, EC 3.2.1.52). Catalysed by hexosaminidase: Hexo2 (121739043), 121737472, 121737473, Hexo1 (121738136).

## Other genes on the map
  121732940: acetyl-coenzyme A transporter 1 [K03372; EC 2.3.1.-]

This pathway is Glycosphingolipid biosynthesis - ganglio series - Aricia agestis (brown argus).
KEGG pathway aage00604
Class: Metabolism > Glycan biosynthesis and metabolism
